Organism: Hymenobacter persicinus. Proteins placed by automatic annotation (unreviewed entries).

Sub-pathway: L-proline from L-glutamate 5-semialdehyde
Step 1 of 1: pyrroline-5-carboxylate reductase (EC 1.5.1.2). Genes: proC (EWM57_19930, A0A4Q5L857)
  L-proline + NAD(+) = (S)-1-pyrroline-5-carboxylate + NADH + 2 H(+) [RHEA:14105]
  L-proline + NADP(+) = (S)-1-pyrroline-5-carboxylate + NADPH + 2 H(+) [RHEA:14109]

Pathway: L-proline biosynthesis (amino-acid biosynthesis) in Hymenobacter persicinus.
